A KEGG organism pathway
Organism: Aeromonas oralensis (Prokaryotes > Bacteria > other Gammaproteobacteria > Aeromonas)
Genes are placed on KEGG's reference pathway by orthology. The organism may not use every step.
Only part of this genome's gene assignments is listed here.

Genes
- pnp (ACPDZI_16935): polyribonucleotide nucleotidyltransferase [K00962; EC 2.7.7.8]
- ruvC (ACPDZI_06245): crossover junction endodeoxyribonuclease RuvC [K01159; EC 3.1.21.10]
- dnaB (ACPDZI_04900): replicative DNA helicase [K02314; EC 5.6.2.3]
- dnaG (ACPDZI_03945): DNA primase [K02316; EC 2.7.7.101]
- polA (ACPDZI_00255): DNA polymerase I [K02335; EC 2.7.7.7]
- dnaN (ACPDZI_22600): DNA polymerase III subunit beta [K02338; EC 2.7.7.7]
- ACPDZI_19105: DNA polymerase III subunit chi [K02339; EC 2.7.7.7]
- holB (ACPDZI_11010): DNA polymerase III subunit delta' [K02341; EC 2.7.7.7]
- dnaX (ACPDZI_10795): DNA polymerase III subunit gamma/tau [K02343; EC 2.7.7.7]
- ACPDZI_03330: DNA polymerase III subunit psi [K02344; EC 2.7.7.7]
- ruvB (ACPDZI_18820): holliday junction DNA helicase RuvB [K03551; EC 5.6.2.4]
- recA (ACPDZI_19180): recombination protein RecA [K03553]
- recD (ACPDZI_20725): exodeoxyribonuclease V alpha subunit [K03581; EC 3.1.11.5]
- recO (ACPDZI_03775): DNA repair protein RecO (recombination protein O) [K03584]
- recF (ACPDZI_22595): DNA replication and repair protein RecF [K03629]
- recN (ACPDZI_15260): DNA repair protein RecN (Recombination protein N) [K03631]
- recQ (ACPDZI_21550): ATP-dependent DNA helicase RecQ [K03654; EC 5.6.2.4]
- recG (ACPDZI_00725): ATP-dependent DNA helicase RecG [K03655; EC 5.6.2.4]
- uvrD (ACPDZI_00380): DNA helicase II [K03657; EC 5.6.2.4]
- priA (ACPDZI_21860): primosomal protein N' (replication factor Y) (superfamily II helicase) [K04066; EC 5.6.2.4]
- recJ (ACPDZI_16760): single-stranded-DNA-specific exonuclease [K07462; EC 3.1.-.-]

This pathway is Homologous recombination - Aeromonas oralensis.
KEGG pathway aoj03440
Class: Genetic Information Processing > Replication and repair
